A KEGG organism pathway
Organism: Flavobacterium psychrophilum CSF259-93 (Prokaryotes > Bacteria > Bacteroidota > Flavobacterium)
Projected from a reference pathway through KEGG orthologs, so not all of it need apply to this organism.

Reaction sequence 1
1. Pimeloyl-[acyl-carrier protein] => 8-Amino-7-oxononanoate. Pimeloyl-[acyl-carrier protein] + L-Alanine <=> 8-Amino-7-oxononanoate + Acyl-carrier protein + CO2 (R10124, EC 2.3.1.47). Catalysed by 8-amino-7-oxononanoate synthase: FPSM_00128.
2. New starting compound: Pimeloyl-CoA => 8-Amino-7-oxononanoate. Pimeloyl-CoA + L-Alanine <=> 8-Amino-7-oxononanoate + CoA + CO2 (R03210, EC 2.3.1.47). Catalysed by 8-amino-7-oxononanoate synthase: FPSM_00128.
3. 8-Amino-7-oxononanoate => 7,8-Diaminononanoate. S-Adenosyl-L-methionine + 8-Amino-7-oxononanoate <=> S-Adenosyl-4-methylthio-2-oxobutanoate + 7,8-Diaminononanoate (R03231, EC 2.6.1.62). Catalysed by adenosylmethionine---8-amino-7-oxononanoate aminotransferase: FPSM_02454.
4. 7,8-Diaminononanoate => Dethiobiotin. ATP + 7,8-Diaminononanoate + CO2 <=> ADP + Orthophosphate + Dethiobiotin (R03182, EC 6.3.3.3). Catalysed by dethiobiotin synthetase: FPSM_02455.
5. Dethiobiotin => Biotin. Dethiobiotin + Sulfur donor + 2 S-Adenosyl-L-methionine + 2 e- + 2 H+ <=> Biotin + 2 L-Methionine + 2 5'-Deoxyadenosine (R01078, EC 2.8.1.6). Catalysed by biotin synthase: FPSM_00260.

Reaction sequence 2 (genes listed for only part of it)
1. Malonyl-[acyl-carrier protein] => Malonyl-[acp] methyl ester. Reaction R09543. No gene is listed for this step.
2. Malonyl-[acp] methyl ester => 3-Ketoglutaryl-[acp] methyl ester. Malonyl-[acp] methyl ester + Malonyl-[acyl-carrier protein] <=> 3-Ketoglutaryl-[acp] methyl ester + CO2 + Acyl-carrier protein (R10115, EC 2.3.1.179, 2.3.1.41). Catalysed by 3-oxoacyl-[acyl-carrier-protein] synthase I: FPSM_02389, FPSM_02405; 3-oxoacyl-[acyl-carrier-protein] synthase II: FPSM_00227, FPSM_02385.
3. 3-Ketoglutaryl-[acp] methyl ester => 3-Hydroxyglutaryl-[acp] methyl ester. 3-Ketoglutaryl-[acp] methyl ester + NADPH + H+ <=> 3-Hydroxyglutaryl-[acp] methyl ester + NADP+ (R10116, EC 1.1.1.100). Catalysed by 3-oxoacyl-[acyl-carrier protein] reductase: FPSM_01364, FPSM_02406.
4. 3-Hydroxyglutaryl-[acp] methyl ester => Enoylglutaryl-[acp] methyl ester. 3-Hydroxyglutaryl-[acp] methyl ester <=> Enoylglutaryl-[acp] methyl ester + H2O (R10117, EC 4.2.1.59). Catalysed by 3-hydroxyacyl-[acyl-carrier-protein] dehydratase: FPSM_02379.
5. Enoylglutaryl-[acp] methyl ester => Glutaryl-[acp] methyl ester. Reaction R10118. No gene is listed for this step.
6. Glutaryl-[acp] methyl ester => 3-Ketopimeloyl-[acp] methyl ester. Glutaryl-[acp] methyl ester + Malonyl-[acyl-carrier protein] <=> 3-Ketopimeloyl-[acp] methyl ester + CO2 + Acyl-carrier protein (R10119, EC 2.3.1.179, 2.3.1.41). Catalysed by 3-oxoacyl-[acyl-carrier-protein] synthase I: FPSM_02389, FPSM_02405; 3-oxoacyl-[acyl-carrier-protein] synthase II: FPSM_00227, FPSM_02385.
7. 3-Ketopimeloyl-[acp] methyl ester => 3-Hydroxypimeloyl-[acp] methyl ester. 3-Ketopimeloyl-[acp] methyl ester + NADPH + H+ <=> 3-Hydroxypimeloyl-[acp] methyl ester + NADP+ (R10120, EC 1.1.1.100). Catalysed by 3-oxoacyl-[acyl-carrier protein] reductase: FPSM_01364, FPSM_02406.
8. 3-Hydroxypimeloyl-[acp] methyl ester => Enoylpimeloyl-[acp] methyl ester. 3-Hydroxypimeloyl-[acp] methyl ester <=> Enoylpimeloyl-[acp] methyl ester + H2O (R10121, EC 4.2.1.59). Catalysed by 3-hydroxyacyl-[acyl-carrier-protein] dehydratase: FPSM_02379.
9. Enoylpimeloyl-[acp] methyl ester => Pimeloyl-[acyl-carrier protein] methyl ester. Reaction R10122. No gene is listed for this step.
10. Pimeloyl-[acyl-carrier protein] methyl ester => Pimeloyl-[acyl-carrier protein]. Reaction R09725. No gene is listed for this step.

Further reactions
- 8-Amino-7-(carboxyamino)nonanoate => Dethiobiotin. 8-Amino-7-(carboxyamino)nonanoate + ATP <=> Dethiobiotin + ADP + Orthophosphate (R12934, EC 6.3.3.3). Catalysed by dethiobiotin synthetase: FPSM_02455.
- Biotin => Biotinyl-5'-AMP. ATP + Biotin <=> Diphosphate + Biotinyl-5'-AMP (R01074, EC 6.3.4.15). Catalysed by BirA family transcriptional regulator, biotin operon repressor / biotin---[acetyl-CoA-carboxylase] ligase: FPSM_01732.
- Biotinyl-5'-AMP => Holo-[carboxylase]. Biotinyl-5'-AMP + Apo-[carboxylase] <=> AMP + Holo-[carboxylase] (R05145, EC 6.3.4.15). Catalysed by BirA family transcriptional regulator, biotin operon repressor / biotin---[acetyl-CoA-carboxylase] ligase: FPSM_01732.

This pathway is Biotin metabolism - Flavobacterium psychrophilum CSF259-93.
KEGG pathway fpc00780
Class: Metabolism > Metabolism of cofactors and vitamins

Modules complete in this genome
- Biotin biosynthesis, pimeloyl-ACP/CoA => biotin (M00123)
